EMBL GEMs Tindallia californiensis APO: Alanine and Aspartate Metabolism
Organism: Tindallia californiensis APO
6 reactions and 8 genes.
The model file names no subsystems; reactions are grouped by the subsystem or pathway that their identifiers have in BiGG, VMH, KEGG or MetaCyc, so a group may be only a fragment of its pathway.

reaction | equation | compartment | EC | gene rule | PMID
ALAR: Alanine racemase | L-Alanine ⇌ D-Alanine | cytosol | 5.1.1.1 | WP_093311062.1 | -
ALATA_L: L-alanine transaminase | 2-Oxoglutarate + L-Alanine ⇌ L-Glutamate + Pyruvate | cytosol | 2.6.1.2 | WP_093311837.1 or WP_093314852.1 | -
ASPTA: Aspartate transaminase | 2-Oxoglutarate + L-Aspartate ⇌ L-Glutamate + Oxaloacetate | cytosol | 2.6.1.1 | WP_093311837.1 or WP_093311882.1 or WP_093312318.1 or WP_093313150.1 or WP_093314852.1 | -
ASPTA6: E L-alanine-alpha-keto acid aminotransferase | L-Alanine + Oxaloacetate ⇌ L-Aspartate + Pyruvate | cytosol | 2.6.1.12 | WP_093312318.1 | -
ASPT: L-aspartase | L-Aspartate → Fumarate + Ammonium | cytosol | 4.3.1.1 | WP_093313207.1 | -
ASNN: L-asparaginase | L-Asparagine + H2O → L-Aspartate + Ammonium | cytosol | 3.5.1.38 | WP_093312843.1 | -